Glutathione metabolism - Achromobacter veterisilvae
KEGG pathway avh00480
Organism: Achromobacter veterisilvae (Prokaryotes > Bacteria > Betaproteobacteria > Achromobacter)
Genes are placed on KEGG's reference pathway by orthology. The organism may not use every step.
Only part of this genome's gene assignments is listed here.
Class: Metabolism > Metabolism of other amino acids

[Glutathione biosynthesis, glutamate => glutathione (module M00118, complete in this genome)]
1. L-Glutamate => gamma-L-Glutamyl-L-cysteine. ATP + L-Glutamate + L-Cysteine <=> ADP + Orthophosphate + gamma-L-Glutamyl-L-cysteine (R00894, EC 6.3.2.2). Catalysed by glutamate---cysteine ligase: gshA (WHX56_07175).
2. gamma-L-Glutamyl-L-cysteine => Glutathione. ATP + gamma-L-Glutamyl-L-cysteine + Glycine <=> ADP + Orthophosphate + Glutathione (R00497, EC 6.3.2.3). Catalysed by glutathione synthase: gshB (WHX56_15630).

[Further reactions]
- NADPH + Glutathione disulfide => NADP+ + Glutathione. 2 Glutathione + NADP+ <=> Glutathione disulfide + NADPH + H+ (R00115, EC 1.8.1.7). Catalysed by glutathione reductase (NADPH): gorA (WHX56_16215).
- Glutathione => Cys-Gly + L-Glutamate. Glutathione + H2O <=> Cys-Gly + L-Glutamate (R00494, EC 3.4.19.13). Catalysed by gamma-glutamyltranspeptidase / glutathione hydrolase: WHX56_11535.
- Cys-Gly => Glycine + L-Cysteine. Cys-Gly + H2O <=> L-Cysteine + Glycine (R00899, EC 3.4.11.2). Catalysed by aminopeptidase N: pepN (WHX56_13725).
- Glutathione + L-Amino acid => (5-L-Glutamyl)-L-amino acid + Cys-Gly. Glutathione + L-Amino acid <=> Cys-Gly + (5-L-Glutamyl)-L-amino acid (R01262, EC 2.3.2.2). Catalysed by gamma-glutamyltranspeptidase / glutathione hydrolase: WHX56_11535.
- R-S-Glutathione => R-S-Cysteinylglycine + L-Glutamate. R-S-Glutathione + H2O <=> R-S-Cysteinylglycine + L-Glutamate (R03916, EC 2.3.2.2). Catalysed by gamma-glutamyltranspeptidase / glutathione hydrolase: WHX56_11535.
- R-S-Cysteinylglycine => S-Substituted L-cysteine + Glycine. R-S-Cysteinylglycine + H2O <=> S-Substituted L-cysteine + Glycine (R04951, EC 3.4.11.2). Catalysed by aminopeptidase N: pepN.
- Glutathione <=> Cys-Gly + 5-Oxoproline (R11861, EC 4.3.2.7). Catalysed by glutathione-specific gamma-glutamylcyclotransferase: WHX56_09115.

[Modules complete in this genome]
- Glutathione biosynthesis, glutamate => glutathione (M00118)
